Organism: Leptospira kanakyensis. Proteins placed by automatic annotation (unreviewed entries).

Member: purine-nucleoside phosphorylase (EC 2.4.2.1). Genes: mtnP (EHQ18_12140, A0A6N4QEE7)
  a purine D-ribonucleoside + phosphate = a purine nucleobase + alpha-D-ribose 1-phosphate [RHEA:19805]

Pathway: purine nucleoside salvage (purine metabolism) in Leptospira kanakyensis.
